Gluconeogenesis in Calocera viscosa TUFC12733

Class: Carbohydrate biosynthesis. Proteins placed by automatic annotation (unreviewed entries).

Member: triose-phosphate isomerase (EC 5.3.1.1). Genes: CALVIDRAFT_568768 (A0A167GQA8)
  D-glyceraldehyde 3-phosphate = dihydroxyacetone phosphate [RHEA:18585]
